Transport reactions in the metabolic network bigg_iCHOv1 of Cricetulus griseus (Chinese hamster) (Cricetulus barabensis griseus) (part 6 of 13)

- Y+LAT2 Utilized transport (r1892): L-proline [cytoplasm] + Na(+) [extracellular region] + L-homoserine [extracellular region] => L-proline [extracellular region] + Na(+) [cytoplasm] + L-homoserine [cytoplasm]. Genes: Slc3a2 and Slc7a6
- Y+LAT2 Utilized transport (r1893): L-asparagine [cytoplasm] + Na(+) [extracellular region] + L-homoserine [extracellular region] => L-asparagine [extracellular region] + Na(+) [cytoplasm] + L-homoserine [cytoplasm]. Genes: Slc3a2 and Slc7a6
- Y+LAT2 Utilized transport (r1894): L-valine [cytoplasm] + Na(+) [extracellular region] + L-homoserine [extracellular region] => L-valine [extracellular region] + Na(+) [cytoplasm] + L-homoserine [cytoplasm]. Genes: Slc3a2 and Slc7a6
- Y+LAT2 Utilized transport (r1895): L-threonine [cytoplasm] + Na(+) [extracellular region] + L-homoserine [extracellular region] => L-threonine [extracellular region] + Na(+) [cytoplasm] + L-homoserine [cytoplasm]. Genes: Slc3a2 and Slc7a6
- Y+LAT2 Utilized transport (r1896): L-isoleucine [cytoplasm] + Na(+) [extracellular region] + L-homoserine [extracellular region] => L-isoleucine [extracellular region] + Na(+) [cytoplasm] + L-homoserine [cytoplasm]. Genes: Slc3a2 and Slc7a6
- Y+LAT2 Utilized transport (r1897): L-isoleucine [extracellular region] + Na(+) [extracellular region] + glycine [cytoplasm] => L-isoleucine [cytoplasm] + Na(+) [cytoplasm] + glycine [extracellular region]. Genes: Slc3a2 and Slc7a6
- Y+LAT2 Utilized transport (r1898): L-alanine [cytoplasm] + L-isoleucine [extracellular region] + Na(+) [extracellular region] => L-alanine [extracellular region] + L-isoleucine [cytoplasm] + Na(+) [cytoplasm]. Genes: Slc3a2 and Slc7a6
- Y+LAT2 Utilized transport (r1899): L-isoleucine [extracellular region] + Na(+) [extracellular region] + L-glutamine [cytoplasm] => L-isoleucine [cytoplasm] + Na(+) [cytoplasm] + L-glutamine [extracellular region]. Genes: Slc3a2 and Slc7a6
- Y+LAT2 Utilized transport (r1900): L-isoleucine [extracellular region] + Na(+) [extracellular region] + L-serine [cytoplasm] => L-isoleucine [cytoplasm] + Na(+) [cytoplasm] + L-serine [extracellular region]. Genes: Slc3a2 and Slc7a6
- Y+LAT2 Utilized transport (r1901): L-isoleucine [extracellular region] + Na(+) [extracellular region] + L-methionine [cytoplasm] => L-isoleucine [cytoplasm] + Na(+) [cytoplasm] + L-methionine [extracellular region]. Genes: Slc3a2 and Slc7a6
- Y+LAT2 Utilized transport (r1902): L-isoleucine [extracellular region] + L-tryptophan [cytoplasm] + Na(+) [extracellular region] => L-isoleucine [cytoplasm] + L-tryptophan [extracellular region] + Na(+) [cytoplasm]. Genes: Slc3a2 and Slc7a6
- Y+LAT2 Utilized transport (r1903): L-isoleucine [extracellular region] + Na(+) [extracellular region] + L-phenylalanine [cytoplasm] => L-isoleucine [cytoplasm] + Na(+) [cytoplasm] + L-phenylalanine [extracellular region]. Genes: Slc3a2 and Slc7a6
- Y+LAT2 Utilized transport (r1904): L-isoleucine [extracellular region] + L-tyrosine [cytoplasm] + Na(+) [extracellular region] => L-isoleucine [cytoplasm] + L-tyrosine [extracellular region] + Na(+) [cytoplasm]. Genes: Slc3a2 and Slc7a6
- Y+LAT2 Utilized transport (r1905): L-isoleucine [extracellular region] + Na(+) [extracellular region] + L-cysteine [cytoplasm] => L-isoleucine [cytoplasm] + Na(+) [cytoplasm] + L-cysteine [extracellular region]. Genes: Slc3a2 and Slc7a6
- Y+LAT2 Utilized transport (r1906): L-leucine [cytoplasm] + L-isoleucine [extracellular region] + Na(+) [extracellular region] => L-leucine [extracellular region] + L-isoleucine [cytoplasm] + Na(+) [cytoplasm]. Genes: Slc3a2 and Slc7a6
- Y+LAT2 Utilized transport (r1907): L-proline [cytoplasm] + L-isoleucine [extracellular region] + Na(+) [extracellular region] => L-proline [extracellular region] + L-isoleucine [cytoplasm] + Na(+) [cytoplasm]. Genes: Slc3a2 and Slc7a6
- Y+LAT2 Utilized transport (r1908): L-asparagine [cytoplasm] + L-isoleucine [extracellular region] + Na(+) [extracellular region] => L-asparagine [extracellular region] + L-isoleucine [cytoplasm] + Na(+) [cytoplasm]. Genes: Slc3a2 and Slc7a6
- Y+LAT2 Utilized transport (r1909): L-isoleucine [extracellular region] + L-valine [cytoplasm] + Na(+) [extracellular region] => L-isoleucine [cytoplasm] + L-valine [extracellular region] + Na(+) [cytoplasm]. Genes: Slc3a2 and Slc7a6
- Y+LAT2 Utilized transport (r1910): L-isoleucine [extracellular region] + L-threonine [cytoplasm] + Na(+) [extracellular region] => L-isoleucine [cytoplasm] + L-threonine [extracellular region] + Na(+) [cytoplasm]. Genes: Slc3a2 and Slc7a6
- Y+LAT2 Utilized transport (r1911): L-isoleucine [extracellular region] + Na(+) [extracellular region] + L-homoserine [cytoplasm] => L-isoleucine [cytoplasm] + Na(+) [cytoplasm] + L-homoserine [extracellular region]. Genes: Slc3a2 and Slc7a6
- Y+LAT2 Utilized transport (r1912): L-lysine [cytoplasm] + Na(+) [extracellular region] + glycine [extracellular region] => L-lysine [extracellular region] + Na(+) [cytoplasm] + glycine [cytoplasm]. Genes: Slc3a2 and Slc7a6
- Y+LAT2 Utilized transport (r1913): Na(+) [extracellular region] + glycine [extracellular region] + L-arginine [cytoplasm] => Na(+) [cytoplasm] + glycine [cytoplasm] + L-arginine [extracellular region]. Genes: Slc3a2 and Slc7a6
- Y+LAT2 Utilized transport (r1914): Na(+) [extracellular region] + glycine [extracellular region] + L-ornithine [cytoplasm] => Na(+) [cytoplasm] + glycine [cytoplasm] + L-ornithine [extracellular region]. Genes: Slc3a2 and Slc7a6
- Y+LAT2 Utilized transport (r1915): L-histidine [cytoplasm] + Na(+) [extracellular region] + glycine [extracellular region] => L-histidine [extracellular region] + Na(+) [cytoplasm] + glycine [cytoplasm]. Genes: Slc3a2 and Slc7a6
- Y+LAT2 Utilized transport (r1916): Na(+) [extracellular region] + glycine [extracellular region] + L-citrulline [cytoplasm] => Na(+) [cytoplasm] + glycine [cytoplasm] + L-citrulline [extracellular region]. Genes: Slc3a2 and Slc7a6
- Y+LAT2 Utilized transport (r1917): L-alanine [extracellular region] + L-lysine [cytoplasm] + Na(+) [extracellular region] => L-alanine [cytoplasm] + L-lysine [extracellular region] + Na(+) [cytoplasm]. Genes: Slc3a2 and Slc7a6
- Y+LAT2 Utilized transport (r1918): L-alanine [extracellular region] + Na(+) [extracellular region] + L-arginine [cytoplasm] => L-alanine [cytoplasm] + Na(+) [cytoplasm] + L-arginine [extracellular region]. Genes: Slc3a2 and Slc7a6
- Y+LAT2 Utilized transport (r1919): L-alanine [extracellular region] + Na(+) [extracellular region] + L-ornithine [cytoplasm] => L-alanine [cytoplasm] + Na(+) [cytoplasm] + L-ornithine [extracellular region]. Genes: Slc3a2 and Slc7a6
- Y+LAT2 Utilized transport (r1920): L-alanine [extracellular region] + L-histidine [cytoplasm] + Na(+) [extracellular region] => L-alanine [cytoplasm] + L-histidine [extracellular region] + Na(+) [cytoplasm]. Genes: Slc3a2 and Slc7a6
- Y+LAT2 Utilized transport (r1921): L-alanine [extracellular region] + Na(+) [extracellular region] + L-citrulline [cytoplasm] => L-alanine [cytoplasm] + Na(+) [cytoplasm] + L-citrulline [extracellular region]. Genes: Slc3a2 and Slc7a6
- Y+LAT2 Utilized transport (r1922): L-lysine [cytoplasm] + Na(+) [extracellular region] + L-glutamine [extracellular region] => L-lysine [extracellular region] + Na(+) [cytoplasm] + L-glutamine [cytoplasm]. Genes: Slc3a2 and Slc7a6
- Y+LAT2 Utilized transport (r1923): Na(+) [extracellular region] + L-glutamine [extracellular region] + L-arginine [cytoplasm] => Na(+) [cytoplasm] + L-glutamine [cytoplasm] + L-arginine [extracellular region]. Genes: Slc3a2 and Slc7a6
- Y+LAT2 Utilized transport (r1924): Na(+) [extracellular region] + L-glutamine [extracellular region] + L-ornithine [cytoplasm] => Na(+) [cytoplasm] + L-glutamine [cytoplasm] + L-ornithine [extracellular region]. Genes: Slc3a2 and Slc7a6
- Y+LAT2 Utilized transport (r1925): L-histidine [cytoplasm] + Na(+) [extracellular region] + L-glutamine [extracellular region] => L-histidine [extracellular region] + Na(+) [cytoplasm] + L-glutamine [cytoplasm]. Genes: Slc3a2 and Slc7a6
- Y+LAT2 Utilized transport (r1926): Na(+) [extracellular region] + L-glutamine [extracellular region] + L-citrulline [cytoplasm] => Na(+) [cytoplasm] + L-glutamine [cytoplasm] + L-citrulline [extracellular region]. Genes: Slc3a2 and Slc7a6
- Y+LAT2 Utilized transport (r1928): Na(+) [extracellular region] + L-serine [extracellular region] + L-arginine [cytoplasm] => Na(+) [cytoplasm] + L-serine [cytoplasm] + L-arginine [extracellular region]. Genes: Slc3a2 and Slc7a6
- Y+LAT2 Utilized transport (r1929): Na(+) [extracellular region] + L-serine [extracellular region] + L-ornithine [cytoplasm] => Na(+) [cytoplasm] + L-serine [cytoplasm] + L-ornithine [extracellular region]. Genes: Slc3a2 and Slc7a6
- Y+LAT2 Utilized transport (r1930): L-histidine [cytoplasm] + Na(+) [extracellular region] + L-serine [extracellular region] => L-histidine [extracellular region] + Na(+) [cytoplasm] + L-serine [cytoplasm]. Genes: Slc3a2 and Slc7a6
- Y+LAT2 Utilized transport (r1931): Na(+) [extracellular region] + L-citrulline [cytoplasm] + L-serine [extracellular region] => Na(+) [cytoplasm] + L-citrulline [extracellular region] + L-serine [cytoplasm]. Genes: Slc3a2 and Slc7a6
- Y+LAT2 Utilized transport (r1932): L-lysine [cytoplasm] + Na(+) [extracellular region] + L-methionine [extracellular region] => L-lysine [extracellular region] + Na(+) [cytoplasm] + L-methionine [cytoplasm]. Genes: Slc3a2 and Slc7a6
- Y+LAT2 Utilized transport (r1933): Na(+) [extracellular region] + L-methionine [extracellular region] + L-arginine [cytoplasm] => Na(+) [cytoplasm] + L-methionine [cytoplasm] + L-arginine [extracellular region]. Genes: Slc3a2 and Slc7a6
- Y+LAT2 Utilized transport (r1934): Na(+) [extracellular region] + L-methionine [extracellular region] + L-ornithine [cytoplasm] => Na(+) [cytoplasm] + L-methionine [cytoplasm] + L-ornithine [extracellular region]. Genes: Slc3a2 and Slc7a6
- Y+LAT2 Utilized transport (r1935): L-histidine [cytoplasm] + Na(+) [extracellular region] + L-methionine [extracellular region] => L-histidine [extracellular region] + Na(+) [cytoplasm] + L-methionine [cytoplasm]. Genes: Slc3a2 and Slc7a6
- Y+LAT2 Utilized transport (r1936): Na(+) [extracellular region] + L-citrulline [cytoplasm] + L-methionine [extracellular region] => Na(+) [cytoplasm] + L-citrulline [extracellular region] + L-methionine [cytoplasm]. Genes: Slc3a2 and Slc7a6
- Y+LAT2 Utilized transport (r1937): L-lysine [cytoplasm] + L-tryptophan [extracellular region] + Na(+) [extracellular region] => L-lysine [extracellular region] + L-tryptophan [cytoplasm] + Na(+) [cytoplasm]. Genes: Slc3a2 and Slc7a6
- Y+LAT2 Utilized transport (r1938): L-tryptophan [extracellular region] + Na(+) [extracellular region] + L-arginine [cytoplasm] => L-tryptophan [cytoplasm] + Na(+) [cytoplasm] + L-arginine [extracellular region]. Genes: Slc3a2 and Slc7a6
- Y+LAT2 Utilized transport (r1939): L-tryptophan [extracellular region] + Na(+) [extracellular region] + L-ornithine [cytoplasm] => L-tryptophan [cytoplasm] + Na(+) [cytoplasm] + L-ornithine [extracellular region]. Genes: Slc3a2 and Slc7a6
- Y+LAT2 Utilized transport (r1940): L-histidine [cytoplasm] + L-tryptophan [extracellular region] + Na(+) [extracellular region] => L-histidine [extracellular region] + L-tryptophan [cytoplasm] + Na(+) [cytoplasm]. Genes: Slc3a2 and Slc7a6
- Y+LAT2 Utilized transport (r1941): L-tryptophan [extracellular region] + Na(+) [extracellular region] + L-citrulline [cytoplasm] => L-tryptophan [cytoplasm] + Na(+) [cytoplasm] + L-citrulline [extracellular region]. Genes: Slc3a2 and Slc7a6
- Y+LAT2 Utilized transport (r1942): L-lysine [cytoplasm] + Na(+) [extracellular region] + L-phenylalanine [extracellular region] => L-lysine [extracellular region] + Na(+) [cytoplasm] + L-phenylalanine [cytoplasm]. Genes: Slc3a2 and Slc7a6
- Y+LAT2 Utilized transport (r1943): Na(+) [extracellular region] + L-arginine [cytoplasm] + L-phenylalanine [extracellular region] => Na(+) [cytoplasm] + L-arginine [extracellular region] + L-phenylalanine [cytoplasm]. Genes: Slc3a2 and Slc7a6
- Y+LAT2 Utilized transport (r1944): Na(+) [extracellular region] + L-ornithine [cytoplasm] + L-phenylalanine [extracellular region] => Na(+) [cytoplasm] + L-ornithine [extracellular region] + L-phenylalanine [cytoplasm]. Genes: Slc3a2 and Slc7a6
- Y+LAT2 Utilized transport (r1945): L-histidine [cytoplasm] + Na(+) [extracellular region] + L-phenylalanine [extracellular region] => L-histidine [extracellular region] + Na(+) [cytoplasm] + L-phenylalanine [cytoplasm]. Genes: Slc3a2 and Slc7a6
- Y+LAT2 Utilized transport (r1946): Na(+) [extracellular region] + L-citrulline [cytoplasm] + L-phenylalanine [extracellular region] => Na(+) [cytoplasm] + L-citrulline [extracellular region] + L-phenylalanine [cytoplasm]. Genes: Slc3a2 and Slc7a6
- Y+LAT2 Utilized transport (r1947): L-lysine [cytoplasm] + L-tyrosine [extracellular region] + Na(+) [extracellular region] => L-lysine [extracellular region] + L-tyrosine [cytoplasm] + Na(+) [cytoplasm]. Genes: Slc3a2 and Slc7a6
- Y+LAT2 Utilized transport (r1948): L-tyrosine [extracellular region] + Na(+) [extracellular region] + L-arginine [cytoplasm] => L-tyrosine [cytoplasm] + Na(+) [cytoplasm] + L-arginine [extracellular region]. Genes: Slc3a2 and Slc7a6
- Y+LAT2 Utilized transport (r1949): L-tyrosine [extracellular region] + Na(+) [extracellular region] + L-ornithine [cytoplasm] => L-tyrosine [cytoplasm] + Na(+) [cytoplasm] + L-ornithine [extracellular region]. Genes: Slc3a2 and Slc7a6
- Y+LAT2 Utilized transport (r1950): L-histidine [cytoplasm] + L-tyrosine [extracellular region] + Na(+) [extracellular region] => L-histidine [extracellular region] + L-tyrosine [cytoplasm] + Na(+) [cytoplasm]. Genes: Slc3a2 and Slc7a6
- Y+LAT2 Utilized transport (r1951): L-tyrosine [extracellular region] + Na(+) [extracellular region] + L-citrulline [cytoplasm] => L-tyrosine [cytoplasm] + Na(+) [cytoplasm] + L-citrulline [extracellular region]. Genes: Slc3a2 and Slc7a6
- Y+LAT2 Utilized transport (r1952): L-lysine [cytoplasm] + Na(+) [extracellular region] + L-cysteine [extracellular region] => L-lysine [extracellular region] + Na(+) [cytoplasm] + L-cysteine [cytoplasm]. Genes: Slc3a2 and Slc7a6
- Y+LAT2 Utilized transport (r1953): Na(+) [extracellular region] + L-cysteine [extracellular region] + L-arginine [cytoplasm] => Na(+) [cytoplasm] + L-cysteine [cytoplasm] + L-arginine [extracellular region]. Genes: Slc3a2 and Slc7a6
- Y+LAT2 Utilized transport (r1954): Na(+) [extracellular region] + L-cysteine [extracellular region] + L-ornithine [cytoplasm] => Na(+) [cytoplasm] + L-cysteine [cytoplasm] + L-ornithine [extracellular region]. Genes: Slc3a2 and Slc7a6
- Y+LAT2 Utilized transport (r1955): L-histidine [cytoplasm] + Na(+) [extracellular region] + L-cysteine [extracellular region] => L-histidine [extracellular region] + Na(+) [cytoplasm] + L-cysteine [cytoplasm]. Genes: Slc3a2 and Slc7a6
- Y+LAT2 Utilized transport (r1956): Na(+) [extracellular region] + L-citrulline [cytoplasm] + L-cysteine [extracellular region] => Na(+) [cytoplasm] + L-citrulline [extracellular region] + L-cysteine [cytoplasm]. Genes: Slc3a2 and Slc7a6
- Y+LAT2 Utilized transport (r1957): L-lysine [cytoplasm] + L-leucine [extracellular region] + Na(+) [extracellular region] => L-lysine [extracellular region] + L-leucine [cytoplasm] + Na(+) [cytoplasm]. Genes: Slc3a2 and Slc7a6
- Y+LAT2 Utilized transport (r1958): L-leucine [extracellular region] + Na(+) [extracellular region] + L-arginine [cytoplasm] => L-leucine [cytoplasm] + Na(+) [cytoplasm] + L-arginine [extracellular region]. Genes: Slc3a2 and Slc7a6
- Y+LAT2 Utilized transport (r1959): L-leucine [extracellular region] + Na(+) [extracellular region] + L-ornithine [cytoplasm] => L-leucine [cytoplasm] + Na(+) [cytoplasm] + L-ornithine [extracellular region]. Genes: Slc3a2 and Slc7a6
- Y+LAT2 Utilized transport (r1960): L-histidine [cytoplasm] + L-leucine [extracellular region] + Na(+) [extracellular region] => L-histidine [extracellular region] + L-leucine [cytoplasm] + Na(+) [cytoplasm]. Genes: Slc3a2 and Slc7a6
- Y+LAT2 Utilized transport (r1961): L-leucine [extracellular region] + Na(+) [extracellular region] + L-citrulline [cytoplasm] => L-leucine [cytoplasm] + Na(+) [cytoplasm] + L-citrulline [extracellular region]. Genes: Slc3a2 and Slc7a6
- Y+LAT2 Utilized transport (r1962): L-proline [extracellular region] + L-lysine [cytoplasm] + Na(+) [extracellular region] => L-proline [cytoplasm] + L-lysine [extracellular region] + Na(+) [cytoplasm]. Genes: Slc3a2 and Slc7a6
- Y+LAT2 Utilized transport (r1963): L-proline [extracellular region] + Na(+) [extracellular region] + L-arginine [cytoplasm] => L-proline [cytoplasm] + Na(+) [cytoplasm] + L-arginine [extracellular region]. Genes: Slc3a2 and Slc7a6
- Y+LAT2 Utilized transport (r1964): L-proline [extracellular region] + Na(+) [extracellular region] + L-ornithine [cytoplasm] => L-proline [cytoplasm] + Na(+) [cytoplasm] + L-ornithine [extracellular region]. Genes: Slc3a2 and Slc7a6
- Y+LAT2 Utilized transport (r1965): L-histidine [cytoplasm] + L-proline [extracellular region] + Na(+) [extracellular region] => L-histidine [extracellular region] + L-proline [cytoplasm] + Na(+) [cytoplasm]. Genes: Slc3a2 and Slc7a6
- Y+LAT2 Utilized transport (r1966): L-proline [extracellular region] + Na(+) [extracellular region] + L-citrulline [cytoplasm] => L-proline [cytoplasm] + Na(+) [cytoplasm] + L-citrulline [extracellular region]. Genes: Slc3a2 and Slc7a6
- Y+LAT2 Utilized transport (r1967): L-asparagine [extracellular region] + L-lysine [cytoplasm] + Na(+) [extracellular region] => L-asparagine [cytoplasm] + L-lysine [extracellular region] + Na(+) [cytoplasm]. Genes: Slc3a2 and Slc7a6
- Y+LAT2 Utilized transport (r1968): L-asparagine [extracellular region] + Na(+) [extracellular region] + L-arginine [cytoplasm] => L-asparagine [cytoplasm] + Na(+) [cytoplasm] + L-arginine [extracellular region]. Genes: Slc3a2 and Slc7a6
- Y+LAT2 Utilized transport (r1969): L-asparagine [extracellular region] + Na(+) [extracellular region] + L-ornithine [cytoplasm] => L-asparagine [cytoplasm] + Na(+) [cytoplasm] + L-ornithine [extracellular region]. Genes: Slc3a2 and Slc7a6
- Y+LAT2 Utilized transport (r1970): L-histidine [cytoplasm] + L-asparagine [extracellular region] + Na(+) [extracellular region] => L-histidine [extracellular region] + L-asparagine [cytoplasm] + Na(+) [cytoplasm]. Genes: Slc3a2 and Slc7a6
- Y+LAT2 Utilized transport (r1971): L-asparagine [extracellular region] + Na(+) [extracellular region] + L-citrulline [cytoplasm] => L-asparagine [cytoplasm] + Na(+) [cytoplasm] + L-citrulline [extracellular region]. Genes: Slc3a2 and Slc7a6
- Y+LAT2 Utilized transport (r1972): L-lysine [cytoplasm] + L-valine [extracellular region] + Na(+) [extracellular region] => L-lysine [extracellular region] + L-valine [cytoplasm] + Na(+) [cytoplasm]. Genes: Slc3a2 and Slc7a6
- Y+LAT2 Utilized transport (r1973): L-valine [extracellular region] + Na(+) [extracellular region] + L-arginine [cytoplasm] => L-valine [cytoplasm] + Na(+) [cytoplasm] + L-arginine [extracellular region]. Genes: Slc3a2 and Slc7a6
- Y+LAT2 Utilized transport (r1974): L-valine [extracellular region] + Na(+) [extracellular region] + L-ornithine [cytoplasm] => L-valine [cytoplasm] + Na(+) [cytoplasm] + L-ornithine [extracellular region]. Genes: Slc3a2 and Slc7a6
- Y+LAT2 Utilized transport (r1975): L-histidine [cytoplasm] + L-valine [extracellular region] + Na(+) [extracellular region] => L-histidine [extracellular region] + L-valine [cytoplasm] + Na(+) [cytoplasm]. Genes: Slc3a2 and Slc7a6
- Y+LAT2 Utilized transport (r1976): L-valine [extracellular region] + Na(+) [extracellular region] + L-citrulline [cytoplasm] => L-valine [cytoplasm] + Na(+) [cytoplasm] + L-citrulline [extracellular region]. Genes: Slc3a2 and Slc7a6
- Y+LAT2 Utilized transport (r1977): L-lysine [cytoplasm] + L-threonine [extracellular region] + Na(+) [extracellular region] => L-lysine [extracellular region] + L-threonine [cytoplasm] + Na(+) [cytoplasm]. Genes: Slc3a2 and Slc7a6
- Y+LAT2 Utilized transport (r1978): L-threonine [extracellular region] + Na(+) [extracellular region] + L-arginine [cytoplasm] => L-threonine [cytoplasm] + Na(+) [cytoplasm] + L-arginine [extracellular region]. Genes: Slc3a2 and Slc7a6
- Y+LAT2 Utilized transport (r1979): L-threonine [extracellular region] + Na(+) [extracellular region] + L-ornithine [cytoplasm] => L-threonine [cytoplasm] + Na(+) [cytoplasm] + L-ornithine [extracellular region]. Genes: Slc3a2 and Slc7a6
- Y+LAT2 Utilized transport (r1980): L-histidine [cytoplasm] + L-threonine [extracellular region] + Na(+) [extracellular region] => L-histidine [extracellular region] + L-threonine [cytoplasm] + Na(+) [cytoplasm]. Genes: Slc3a2 and Slc7a6
- Y+LAT2 Utilized transport (r1981): L-threonine [extracellular region] + Na(+) [extracellular region] + L-citrulline [cytoplasm] => L-threonine [cytoplasm] + Na(+) [cytoplasm] + L-citrulline [extracellular region]. Genes: Slc3a2 and Slc7a6
- Y+LAT2 Utilized transport (r1982): L-lysine [cytoplasm] + Na(+) [extracellular region] + L-homoserine [extracellular region] => L-lysine [extracellular region] + Na(+) [cytoplasm] + L-homoserine [cytoplasm]. Genes: Slc3a2 and Slc7a6
- Y+LAT2 Utilized transport (r1983): Na(+) [extracellular region] + L-homoserine [extracellular region] + L-arginine [cytoplasm] => Na(+) [cytoplasm] + L-homoserine [cytoplasm] + L-arginine [extracellular region]. Genes: Slc3a2 and Slc7a6
- Y+LAT2 Utilized transport (r1984): Na(+) [extracellular region] + L-homoserine [extracellular region] + L-ornithine [cytoplasm] => Na(+) [cytoplasm] + L-homoserine [cytoplasm] + L-ornithine [extracellular region]. Genes: Slc3a2 and Slc7a6
- Y+LAT2 Utilized transport (r1985): L-histidine [cytoplasm] + Na(+) [extracellular region] + L-homoserine [extracellular region] => L-histidine [extracellular region] + Na(+) [cytoplasm] + L-homoserine [cytoplasm]. Genes: Slc3a2 and Slc7a6
- Y+LAT2 Utilized transport (r1986): Na(+) [extracellular region] + L-homoserine [extracellular region] + L-citrulline [cytoplasm] => Na(+) [cytoplasm] + L-homoserine [cytoplasm] + L-citrulline [extracellular region]. Genes: Slc3a2 and Slc7a6
- Y+LAT2 Utilized transport (r1987): L-lysine [cytoplasm] + L-isoleucine [extracellular region] + Na(+) [extracellular region] => L-lysine [extracellular region] + L-isoleucine [cytoplasm] + Na(+) [cytoplasm]. Genes: Slc3a2 and Slc7a6
- Y+LAT2 Utilized transport (r1988): L-isoleucine [extracellular region] + Na(+) [extracellular region] + L-arginine [cytoplasm] => L-isoleucine [cytoplasm] + Na(+) [cytoplasm] + L-arginine [extracellular region]. Genes: Slc3a2 and Slc7a6
- Y+LAT2 Utilized transport (r1989): L-isoleucine [extracellular region] + Na(+) [extracellular region] + L-ornithine [cytoplasm] => L-isoleucine [cytoplasm] + Na(+) [cytoplasm] + L-ornithine [extracellular region]. Genes: Slc3a2 and Slc7a6
- Y+LAT2 Utilized transport (r1990): L-histidine [cytoplasm] + L-isoleucine [extracellular region] + Na(+) [extracellular region] => L-histidine [extracellular region] + L-isoleucine [cytoplasm] + Na(+) [cytoplasm]. Genes: Slc3a2 and Slc7a6
- Y+LAT2 Utilized transport (r1991): L-isoleucine [extracellular region] + Na(+) [extracellular region] + L-citrulline [cytoplasm] => L-isoleucine [cytoplasm] + Na(+) [cytoplasm] + L-citrulline [extracellular region]. Genes: Slc3a2 and Slc7a6
- Amino Acid-Polyamine-Organocation (APC) (r1992): L-lysine [extracellular region] + glycine [cytoplasm] => L-lysine [cytoplasm] + glycine [extracellular region]. Genes: Slc3a2 and Slc7a6
- Amino Acid-Polyamine-Organocation (APC) (r1993): L-alanine [cytoplasm] + L-lysine [extracellular region] => L-alanine [extracellular region] + L-lysine [cytoplasm]. Genes: Slc3a2 and Slc7a6
- Amino Acid-Polyamine-Organocation (APC) (r1994): L-lysine [extracellular region] + L-glutamine [cytoplasm] => L-lysine [cytoplasm] + L-glutamine [extracellular region]. Genes: Slc3a2 and Slc7a6
- Amino Acid-Polyamine-Organocation (APC) (r1995): L-lysine [extracellular region] + L-serine [cytoplasm] => L-lysine [cytoplasm] + L-serine [extracellular region]. Genes: Slc3a2 and Slc7a6
- Amino Acid-Polyamine-Organocation (APC) (r1996): L-lysine [extracellular region] + L-methionine [cytoplasm] => L-lysine [cytoplasm] + L-methionine [extracellular region]. Genes: Slc3a2 and Slc7a6
- Amino Acid-Polyamine-Organocation (APC) (r1997): L-lysine [extracellular region] + L-tryptophan [cytoplasm] => L-lysine [cytoplasm] + L-tryptophan [extracellular region]. Genes: Slc3a2 and Slc7a6
- Amino Acid-Polyamine-Organocation (APC) (r1998): L-lysine [extracellular region] + L-phenylalanine [cytoplasm] => L-lysine [cytoplasm] + L-phenylalanine [extracellular region]. Genes: Slc3a2 and Slc7a6
- Amino Acid-Polyamine-Organocation (APC) (r1999): L-lysine [extracellular region] + L-tyrosine [cytoplasm] => L-lysine [cytoplasm] + L-tyrosine [extracellular region]. Genes: Slc3a2 and Slc7a6
- Amino Acid-Polyamine-Organocation (APC) (r2000): L-lysine [extracellular region] + L-cysteine [cytoplasm] => L-lysine [cytoplasm] + L-cysteine [extracellular region]. Genes: Slc3a2 and Slc7a6
- Amino Acid-Polyamine-Organocation (APC) (r2001): L-lysine [extracellular region] + L-leucine [cytoplasm] => L-lysine [cytoplasm] + L-leucine [extracellular region]. Genes: Slc3a2 and Slc7a6
- Amino Acid-Polyamine-Organocation (APC) (r2002): L-proline [cytoplasm] + L-lysine [extracellular region] => L-proline [extracellular region] + L-lysine [cytoplasm]. Genes: Slc3a2 and Slc7a6
- Amino Acid-Polyamine-Organocation (APC) (r2003): L-asparagine [cytoplasm] + L-lysine [extracellular region] => L-asparagine [extracellular region] + L-lysine [cytoplasm]. Genes: Slc3a2 and Slc7a6
- Amino Acid-Polyamine-Organocation (APC) (r2004): L-lysine [extracellular region] + L-valine [cytoplasm] => L-lysine [cytoplasm] + L-valine [extracellular region]. Genes: Slc3a2 and Slc7a6
- Amino Acid-Polyamine-Organocation (APC) (r2005): L-lysine [extracellular region] + L-threonine [cytoplasm] => L-lysine [cytoplasm] + L-threonine [extracellular region]. Genes: Slc3a2 and Slc7a6
- Amino Acid-Polyamine-Organocation (APC) (r2006): L-lysine [extracellular region] + L-homoserine [cytoplasm] => L-lysine [cytoplasm] + L-homoserine [extracellular region]. Genes: Slc3a2 and Slc7a6
- Amino Acid-Polyamine-Organocation (APC) (r2007): L-lysine [extracellular region] + L-isoleucine [cytoplasm] => L-lysine [cytoplasm] + L-isoleucine [extracellular region]. Genes: Slc3a2 and Slc7a6
- Amino Acid-Polyamine-Organocation (APC) (r2008): glycine [cytoplasm] + L-arginine [extracellular region] => glycine [extracellular region] + L-arginine [cytoplasm]. Genes: Slc3a2 and Slc7a6
- Amino Acid-Polyamine-Organocation (APC) (r2009): L-alanine [cytoplasm] + L-arginine [extracellular region] => L-alanine [extracellular region] + L-arginine [cytoplasm]. Genes: Slc3a2 and Slc7a6
- Amino Acid-Polyamine-Organocation (APC) (r2010): L-glutamine [cytoplasm] + L-arginine [extracellular region] => L-glutamine [extracellular region] + L-arginine [cytoplasm]. Genes: Slc3a2 and Slc7a6
- Amino Acid-Polyamine-Organocation (APC) (r2011): L-serine [cytoplasm] + L-arginine [extracellular region] => L-serine [extracellular region] + L-arginine [cytoplasm]. Genes: Slc3a2 and Slc7a6
- Amino Acid-Polyamine-Organocation (APC) (r2012): L-methionine [cytoplasm] + L-arginine [extracellular region] => L-methionine [extracellular region] + L-arginine [cytoplasm]. Genes: Slc3a2 and Slc7a6
- Amino Acid-Polyamine-Organocation (APC) (r2013): L-tryptophan [cytoplasm] + L-arginine [extracellular region] => L-tryptophan [extracellular region] + L-arginine [cytoplasm]. Genes: Slc3a2 and Slc7a6
- Amino Acid-Polyamine-Organocation (APC) (r2014): L-arginine [extracellular region] + L-phenylalanine [cytoplasm] => L-arginine [cytoplasm] + L-phenylalanine [extracellular region]. Genes: Slc3a2 and Slc7a6
- Amino Acid-Polyamine-Organocation (APC) (r2015): L-tyrosine [cytoplasm] + L-arginine [extracellular region] => L-tyrosine [extracellular region] + L-arginine [cytoplasm]. Genes: Slc3a2 and Slc7a6
- Amino Acid-Polyamine-Organocation (APC) (r2016): L-cysteine [cytoplasm] + L-arginine [extracellular region] => L-cysteine [extracellular region] + L-arginine [cytoplasm]. Genes: Slc3a2 and Slc7a6
- Amino Acid-Polyamine-Organocation (APC) (r2017): L-leucine [cytoplasm] + L-arginine [extracellular region] => L-leucine [extracellular region] + L-arginine [cytoplasm]. Genes: Slc3a2 and Slc7a6
- Amino Acid-Polyamine-Organocation (APC) (r2018): L-proline [cytoplasm] + L-arginine [extracellular region] => L-proline [extracellular region] + L-arginine [cytoplasm]. Genes: Slc3a2 and Slc7a6
- Amino Acid-Polyamine-Organocation (APC) (r2019): L-asparagine [cytoplasm] + L-arginine [extracellular region] => L-asparagine [extracellular region] + L-arginine [cytoplasm]. Genes: Slc3a2 and Slc7a6
- Amino Acid-Polyamine-Organocation (APC) (r2020): L-valine [cytoplasm] + L-arginine [extracellular region] => L-valine [extracellular region] + L-arginine [cytoplasm]. Genes: Slc3a2 and Slc7a6
- Amino Acid-Polyamine-Organocation (APC) (r2021): L-threonine [cytoplasm] + L-arginine [extracellular region] => L-threonine [extracellular region] + L-arginine [cytoplasm]. Genes: Slc3a2 and Slc7a6
- Amino Acid-Polyamine-Organocation (APC) (r2022): L-homoserine [cytoplasm] + L-arginine [extracellular region] => L-homoserine [extracellular region] + L-arginine [cytoplasm]. Genes: Slc3a2 and Slc7a6
- Amino Acid-Polyamine-Organocation (APC) (r2023): L-isoleucine [cytoplasm] + L-arginine [extracellular region] => L-isoleucine [extracellular region] + L-arginine [cytoplasm]. Genes: Slc3a2 and Slc7a6
- Amino Acid-Polyamine-Organocation (APC) (r2024): glycine [cytoplasm] + L-ornithine [extracellular region] => glycine [extracellular region] + L-ornithine [cytoplasm]. Genes: Slc3a2 and Slc7a6
- Amino Acid-Polyamine-Organocation (APC) (r2026): L-glutamine [cytoplasm] + L-ornithine [extracellular region] => L-glutamine [extracellular region] + L-ornithine [cytoplasm]. Genes: Slc3a2 and Slc7a6
- Amino Acid-Polyamine-Organocation (APC) (r2027): L-serine [cytoplasm] + L-ornithine [extracellular region] => L-serine [extracellular region] + L-ornithine [cytoplasm]. Genes: Slc3a2 and Slc7a6
- Amino Acid-Polyamine-Organocation (APC) (r2028): L-methionine [cytoplasm] + L-ornithine [extracellular region] => L-methionine [extracellular region] + L-ornithine [cytoplasm]. Genes: Slc3a2 and Slc7a6
- Amino Acid-Polyamine-Organocation (APC) (r2029): L-tryptophan [cytoplasm] + L-ornithine [extracellular region] => L-tryptophan [extracellular region] + L-ornithine [cytoplasm]. Genes: Slc3a2 and Slc7a6
- Amino Acid-Polyamine-Organocation (APC) (r2030): L-ornithine [extracellular region] + L-phenylalanine [cytoplasm] => L-ornithine [cytoplasm] + L-phenylalanine [extracellular region]. Genes: Slc3a2 and Slc7a6
- Amino Acid-Polyamine-Organocation (APC) (r2031): L-tyrosine [cytoplasm] + L-ornithine [extracellular region] => L-tyrosine [extracellular region] + L-ornithine [cytoplasm]. Genes: Slc3a2 and Slc7a6
- Amino Acid-Polyamine-Organocation (APC) (r2032): L-cysteine [cytoplasm] + L-ornithine [extracellular region] => L-cysteine [extracellular region] + L-ornithine [cytoplasm]. Genes: Slc3a2 and Slc7a6
- Amino Acid-Polyamine-Organocation (APC) (r2034): L-proline [cytoplasm] + L-ornithine [extracellular region] => L-proline [extracellular region] + L-ornithine [cytoplasm]. Genes: Slc3a2 and Slc7a6
- Amino Acid-Polyamine-Organocation (APC) (r2035): L-asparagine [cytoplasm] + L-ornithine [extracellular region] => L-asparagine [extracellular region] + L-ornithine [cytoplasm]. Genes: Slc3a2 and Slc7a6
- Amino Acid-Polyamine-Organocation (APC) (r2036): L-valine [cytoplasm] + L-ornithine [extracellular region] => L-valine [extracellular region] + L-ornithine [cytoplasm]. Genes: Slc3a2 and Slc7a6
- Amino Acid-Polyamine-Organocation (APC) (r2037): L-threonine [cytoplasm] + L-ornithine [extracellular region] => L-threonine [extracellular region] + L-ornithine [cytoplasm]. Genes: Slc3a2 and Slc7a6
- Amino Acid-Polyamine-Organocation (APC) (r2038): L-homoserine [cytoplasm] + L-ornithine [extracellular region] => L-homoserine [extracellular region] + L-ornithine [cytoplasm]. Genes: Slc3a2 and Slc7a6
- Amino Acid-Polyamine-Organocation (APC) (r2039): L-isoleucine [cytoplasm] + L-ornithine [extracellular region] => L-isoleucine [extracellular region] + L-ornithine [cytoplasm]. Genes: Slc3a2 and Slc7a6
- Amino Acid-Polyamine-Organocation (APC) (r2040): L-histidine [extracellular region] + glycine [cytoplasm] => L-histidine [cytoplasm] + glycine [extracellular region]. Genes: Slc3a2 and Slc7a6
- Amino Acid-Polyamine-Organocation (APC) (r2041): L-alanine [cytoplasm] + L-histidine [extracellular region] => L-alanine [extracellular region] + L-histidine [cytoplasm]. Genes: Slc3a2 and Slc7a6
- Amino Acid-Polyamine-Organocation (APC) (r2042): L-histidine [extracellular region] + L-glutamine [cytoplasm] => L-histidine [cytoplasm] + L-glutamine [extracellular region]. Genes: Slc3a2 and Slc7a6
- Amino Acid-Polyamine-Organocation (APC) (r2043): L-histidine [extracellular region] + L-serine [cytoplasm] => L-histidine [cytoplasm] + L-serine [extracellular region]. Genes: Slc3a2 and Slc7a6
- Amino Acid-Polyamine-Organocation (APC) (r2044): L-histidine [extracellular region] + L-methionine [cytoplasm] => L-histidine [cytoplasm] + L-methionine [extracellular region]. Genes: Slc3a2 and Slc7a6
- Amino Acid-Polyamine-Organocation (APC) (r2045): L-histidine [extracellular region] + L-tryptophan [cytoplasm] => L-histidine [cytoplasm] + L-tryptophan [extracellular region]. Genes: Slc3a2 and Slc7a6
- Amino Acid-Polyamine-Organocation (APC) (r2046): L-histidine [extracellular region] + L-phenylalanine [cytoplasm] => L-histidine [cytoplasm] + L-phenylalanine [extracellular region]. Genes: Slc3a2 and Slc7a6
- Amino Acid-Polyamine-Organocation (APC) (r2047): L-histidine [extracellular region] + L-tyrosine [cytoplasm] => L-histidine [cytoplasm] + L-tyrosine [extracellular region]. Genes: Slc3a2 and Slc7a6
- Amino Acid-Polyamine-Organocation (APC) (r2048): L-histidine [extracellular region] + L-cysteine [cytoplasm] => L-histidine [cytoplasm] + L-cysteine [extracellular region]. Genes: Slc3a2 and Slc7a6
- Amino Acid-Polyamine-Organocation (APC) (r2049): L-histidine [extracellular region] + L-leucine [cytoplasm] => L-histidine [cytoplasm] + L-leucine [extracellular region]. Genes: Slc3a2 and Slc7a6
- Amino Acid-Polyamine-Organocation (APC) (r2050): L-histidine [extracellular region] + L-proline [cytoplasm] => L-histidine [cytoplasm] + L-proline [extracellular region]. Genes: Slc3a2 and Slc7a6
- Amino Acid-Polyamine-Organocation (APC) (r2051): L-histidine [extracellular region] + L-asparagine [cytoplasm] => L-histidine [cytoplasm] + L-asparagine [extracellular region]. Genes: Slc3a2 and Slc7a6
- Amino Acid-Polyamine-Organocation (APC) (r2052): L-histidine [extracellular region] + L-valine [cytoplasm] => L-histidine [cytoplasm] + L-valine [extracellular region]. Genes: Slc3a2 and Slc7a6
- Amino Acid-Polyamine-Organocation (APC) (r2053): L-histidine [extracellular region] + L-threonine [cytoplasm] => L-histidine [cytoplasm] + L-threonine [extracellular region]. Genes: Slc3a2 and Slc7a6
- Amino Acid-Polyamine-Organocation (APC) (r2054): L-histidine [extracellular region] + L-homoserine [cytoplasm] => L-histidine [cytoplasm] + L-homoserine [extracellular region]. Genes: Slc3a2 and Slc7a6
- Amino Acid-Polyamine-Organocation (APC) (r2055): L-histidine [extracellular region] + L-isoleucine [cytoplasm] => L-histidine [cytoplasm] + L-isoleucine [extracellular region]. Genes: Slc3a2 and Slc7a6
- Amino Acid-Polyamine-Organocation (APC) (r2056): glycine [cytoplasm] + L-citrulline [extracellular region] => glycine [extracellular region] + L-citrulline [cytoplasm]. Genes: Slc3a2 and Slc7a6
- Amino Acid-Polyamine-Organocation (APC) (r2057): L-alanine [cytoplasm] + L-citrulline [extracellular region] => L-alanine [extracellular region] + L-citrulline [cytoplasm]. Genes: Slc3a2 and Slc7a6
- Amino Acid-Polyamine-Organocation (APC) (r2058): L-glutamine [cytoplasm] + L-citrulline [extracellular region] => L-glutamine [extracellular region] + L-citrulline [cytoplasm]. Genes: Slc3a2 and Slc7a6
- Amino Acid-Polyamine-Organocation (APC) (r2059): L-citrulline [extracellular region] + L-serine [cytoplasm] => L-citrulline [cytoplasm] + L-serine [extracellular region]. Genes: Slc3a2 and Slc7a6
- Amino Acid-Polyamine-Organocation (APC) (r2060): L-citrulline [extracellular region] + L-methionine [cytoplasm] => L-citrulline [cytoplasm] + L-methionine [extracellular region]. Genes: Slc3a2 and Slc7a6
- Amino Acid-Polyamine-Organocation (APC) (r2061): L-tryptophan [cytoplasm] + L-citrulline [extracellular region] => L-tryptophan [extracellular region] + L-citrulline [cytoplasm]. Genes: Slc3a2 and Slc7a6
- Amino Acid-Polyamine-Organocation (APC) (r2062): L-citrulline [extracellular region] + L-phenylalanine [cytoplasm] => L-citrulline [cytoplasm] + L-phenylalanine [extracellular region]. Genes: Slc3a2 and Slc7a6
- Amino Acid-Polyamine-Organocation (APC) (r2063): L-tyrosine [cytoplasm] + L-citrulline [extracellular region] => L-tyrosine [extracellular region] + L-citrulline [cytoplasm]. Genes: Slc3a2 and Slc7a6
- Amino Acid-Polyamine-Organocation (APC) (r2064): L-citrulline [extracellular region] + L-cysteine [cytoplasm] => L-citrulline [cytoplasm] + L-cysteine [extracellular region]. Genes: Slc3a2 and Slc7a6
